L-proline biosynthesis in Exiguobacterium artemiae 255-15

Class: Amino-acid biosynthesis. Proteins placed by automatic annotation (unreviewed entries).

Sub-pathway: L-glutamate 5-semialdehyde from L-ornithine
Step 1 of 1: ornithine aminotransferase (EC 2.6.1.13). Genes: rocD (Exig_0504, B1YJ56)
  a 2-oxocarboxylate + L-ornithine = L-glutamate 5-semialdehyde + an L-alpha-amino acid [RHEA:13877]

Sub-pathway: L-proline from L-glutamate 5-semialdehyde
Step 1 of 1: pyrroline-5-carboxylate reductase (EC 1.5.1.2). Genes: proC (Exig_2898, B1YFL9)
  L-proline + NAD(+) = (S)-1-pyrroline-5-carboxylate + NADH + 2 H(+) [RHEA:14105]
  L-proline + NADP(+) = (S)-1-pyrroline-5-carboxylate + NADPH + 2 H(+) [RHEA:14109]
